A KEGG organism pathway
Organism: Panthera leo (lion) (Eukaryotes > Animals > Mammals > Carnivora)
Genes are placed on KEGG's reference pathway by orthology. The organism may not use every step.

[Reaction sequence 1]
1. Acetyl-CoA <=> Acetoacetyl-CoA. 2 Acetyl-CoA <=> CoA + Acetoacetyl-CoA (R00238, EC 2.3.1.9). Catalysed by acetyl-CoA C-acetyltransferase: ACAT1 (122200057), ACAT2 (122220561).
2. Acetoacetyl-CoA + Acetyl-CoA => (S)-3-Hydroxy-3-methylglutaryl-CoA. (S)-3-Hydroxy-3-methylglutaryl-CoA + CoA <=> Acetyl-CoA + H2O + Acetoacetyl-CoA (R01978, EC 2.3.3.10). Catalysed by hydroxymethylglutaryl-CoA synthase: HMGCS1 (122226766), HMGCS2 (122227340).
3. (S)-3-Hydroxy-3-methylglutaryl-CoA => (R)-Mevalonate. (R)-Mevalonate + CoA + 2 NADP+ <=> (S)-3-Hydroxy-3-methylglutaryl-CoA + 2 NADPH + 2 H+ (R02082, EC 1.1.1.34). Catalysed by hydroxymethylglutaryl-CoA reductase (NADPH): HMGCR (122221688).
4. (R)-Mevalonate => (R)-5-Phosphomevalonate. ATP + (R)-Mevalonate <=> ADP + (R)-5-Phosphomevalonate (R02245, EC 2.7.1.36). Catalysed by mevalonate kinase: MVK (122203397).
5. (R)-5-Phosphomevalonate => (R)-5-Diphosphomevalonate. ATP + (R)-5-Phosphomevalonate <=> ADP + (R)-5-Diphosphomevalonate (R03245, EC 2.7.4.2). Catalysed by phosphomevalonate kinase: PMVK (122212142).
6. (R)-5-Diphosphomevalonate => Isopentenyl diphosphate. ATP + (R)-5-Diphosphomevalonate <=> ADP + Orthophosphate + Isopentenyl diphosphate + CO2 (R01121, EC 4.1.1.33). Catalysed by diphosphomevalonate decarboxylase: MVD (122207956).
7. Isopentenyl diphosphate <=> Dimethylallyl diphosphate (R01123, EC 5.3.3.2). Catalysed by isopentenyl-diphosphate Delta-isomerase: IDI1 (122223797).

[Reaction sequence 2]
1. Dimethylallyl diphosphate + Isopentenyl diphosphate => Geranyl diphosphate. Dimethylallyl diphosphate + Isopentenyl diphosphate <=> Diphosphate + Geranyl diphosphate (R01658, EC 2.5.1.1). Catalysed by farnesyl diphosphate synthase: FDPS (122212315); geranylgeranyl diphosphate synthase, type III: GGPS1 (122201752), 122222392.
2. Geranyl diphosphate + Isopentenyl diphosphate => trans,trans-Farnesyl diphosphate. Geranyl diphosphate + Isopentenyl diphosphate <=> Diphosphate + trans,trans-Farnesyl diphosphate (R02003, EC 2.5.1.10). Catalysed by farnesyl diphosphate synthase: FDPS; geranylgeranyl diphosphate synthase, type III: GGPS1, 122222392.
3. trans,trans-Farnesyl diphosphate + Isopentenyl diphosphate => Geranylgeranyl diphosphate. trans,trans-Farnesyl diphosphate + Isopentenyl diphosphate <=> Diphosphate + Geranylgeranyl diphosphate (R02061, EC 2.5.1.29). Catalysed by geranylgeranyl diphosphate synthase, type III: GGPS1, 122222392.

[Further reactions]
* trans,trans-Farnesyl diphosphate => ditrans,polycis-Polyprenyl diphosphate. trans,trans-Farnesyl diphosphate + n Isopentenyl diphosphate <=> ditrans,polycis-Polyprenyl diphosphate + n Diphosphate (R05556, EC 2.5.1.87). Catalysed by ditrans,polycis-polyprenyl diphosphate synthase: DHDDS (122227081); dehydrodolichyl diphosphate syntase complex subunit NUS1: NUS1 (122220327).
* trans,trans-Farnesyl diphosphate => all-trans-Decaprenyl diphosphate. trans,trans-Farnesyl diphosphate + 7 Isopentenyl diphosphate <=> all-trans-Decaprenyl diphosphate + 7 Diphosphate (R09249, EC 2.5.1.91). Catalysed by decaprenyl-diphosphate synthase subunit 1: PDSS1 (122223992); decaprenyl-diphosphate synthase subunit 2: PDSS2 (122220235).
* trans,trans-Farnesyl diphosphate => S-Farnesyl protein. trans,trans-Farnesyl diphosphate + Protein-cysteine <=> S-Farnesyl protein + Diphosphate (R09844, EC 2.5.1.58). Catalysed by protein farnesyltransferase subunit beta: FNTB (122222827); protein farnesyltransferase/geranylgeranyltransferase type-1 subunit alpha: FNTA (122217567).
* S-Farnesyl protein => Protein C-terminal S-farnesyl-L-cysteine. S-Farnesyl protein + H2O <=> Protein C-terminal S-farnesyl-L-cysteine + Peptide (R09845, EC 3.4.24.84). Catalysed by STE24 endopeptidase: ZMPSTE24 (122227297); intramembrane prenyl-peptidase: RCE1 (122199689).
* Protein C-terminal S-farnesyl-L-cysteine => Protein C-terminal S-farnesyl-L-cysteine methyl ester. S-Adenosyl-L-methionine + Protein C-terminal S-farnesyl-L-cysteine <=> S-Adenosyl-L-homocysteine + Protein C-terminal S-farnesyl-L-cysteine methyl ester (R04496, EC 2.1.1.100). Catalysed by protein-S-isoprenylcysteine O-methyltransferase: ICMT (122227605).
* Farnesylcysteine => 2-trans,6-trans-Farnesal. Farnesylcysteine + Oxygen + H2O <=> 2-trans,6-trans-Farnesal + L-Cysteine + Hydrogen peroxide (R09562, EC 1.8.3.5, 1.8.3.6). Catalysed by prenylcysteine oxidase / farnesylcysteine lyase: PCYOX1 (122216168).

This pathway is Terpenoid backbone biosynthesis - Panthera leo (lion).
KEGG pathway plez00900
Class: Metabolism > Metabolism of terpenoids and polyketides

[Modules complete in this genome]
* C10-C20 isoprenoid biosynthesis, non-plant eukaryotes (M00367)
* C5 isoprenoid biosynthesis, mevalonate pathway (M00095)
